Pathway: Two-component system - Bartonella alsatica
KEGG pathway bals02020
Organism: Bartonella alsatica (Prokaryotes > Bacteria > Alphaproteobacteria > Bartonella)
Derived from the reference map by orthology, which does not show that the pathway is active here.
Class: Environmental Information Processing > Signal transduction

Two-component signal transduction systems enable bacteria to sense, respond, and adapt to changes in their environment or in their intracellular state. Each two-component system consists of a sensor protein-histidine kinase (HK) and a response regulator (RR). In the prototypical two-component pathway, the sensor HK phosphorylates its own conserved His residue in response to a signal(s) in the environment. Subsequently, the phosphoryl group of HK is transferred onto a specific Asp residue on the RR. The activated RR can then effect changes in cellular physiology, often by regulating gene expression. Two-component pathways thus often enable cells to sense and respond to stimuli by inducing changes in transcription.

Interactions and regulation (reference wiring, genes placed by orthology):
- Nitrogen is linked to HWV54_06360 [ntrY] (relation type not given).
- HWV54_06360 [ntrY] activates HWV54_06365 [ntrX] by phosphorylation.
- HWV54_04230 [chvG] activates HWV54_04235 [chvI] by phosphorylation.
- HWV54_01245 [divK] activates HWV54_05875 [pleC].
- HWV54_01245 [divK] indirectly inhibits HWV54_00630 [cckA].
- HWV54_00630 [cckA] activates HWV54_01785 [chpT] by phosphorylation.
- HWV54_01785 [chpT] inhibits HWV54_06735 [cpdR] by phosphorylation.
- HWV54_01785 [chpT] activates HWV54_01780 [ctrA] by phosphorylation.

Genes:
- HWV54_05080: substrate-binding domain-containing protein [K02040]
- HWV54_01635: response regulator transcription factor [K07659]
- HWV54_01285: Do family serine endopeptidase [K04771; EC 3.4.21.107]
- HWV54_05845: Do family serine endopeptidase [K04771; EC 3.4.21.107]
- HWV54_06815: COX15/CtaA family protein [K02259; EC 1.17.99.9]
- dnaA (HWV54_04485): chromosomal replication initiator protein DnaA [K02313]
- HWV54_04230: sensor histidine kinase [K14980; EC 2.7.13.3]
- HWV54_04235: response regulator transcription factor [K14981]
- HWV54_00855: P-II family nitrogen regulator [K04751]
- glnA (HWV54_00860): type I glutamate--ammonia ligase [K01915; EC 6.3.1.2]
- HWV54_05400: glutamine synthetase [K01915; EC 6.3.1.2]
- HWV54_06360: PAS domain-containing sensor histidine kinase [K13598; EC 2.7.13.3]
- HWV54_06365: sigma-54-dependent Fis family transcriptional regulator [K13599]
- HWV54_05875: PAS domain-containing protein [K07716; EC 2.7.13.3]
- HWV54_01245: response regulator [K11443]
- HWV54_00630: response regulator [K13587; EC 2.7.13.3]
- HWV54_01785: histidine phosphotransferase [K13588]
- HWV54_01780: response regulator transcription factor [K13584]
- HWV54_06735: response regulator [K13589]
- HWV54_01080: amino acid ABC transporter ATP-binding protein [K10004; EC 7.4.2.1]
- HWV54_01075: ABC transporter permease subunit [K10002]
- HWV54_01070: amino acid ABC transporter permease [K10003]
- HWV54_01065: transporter substrate-binding domain-containing protein [K10001]
- HWV54_05055: c-type cytochrome [K08738]
- HWV54_01100: TolC family outer membrane protein [K12340]
